Path2Models BMID000000140914: Valine, leucine and isoleucine biosynthesis
Organism: Xanthomonas albilineans (strain GPE PC73 / CFBP 7063)
24 reactions and 23 genes.
The model assigns no subsystems; reactions are grouped by the KEGG pathway of their KEGG reaction, so a group may be only a fragment of its pathway. Arrows are two-way because the pipeline did not curate directions.

1. R03898, EC 4.2.1.35
   H2O + citraconate(2-) <=> D-erythro-3-methylmalate(2-)  (intracellular)
   Genes: XALc_0752 or XALc_0753

2. (2R,3S)-3-methylmalate:NAD+ oxidoreductase, EC 1.1.1.85, 1.1.1.n5
   NADH(2-) + CO(2) + 2-oxobutanoate <=> D-erythro-3-methylmalate(2-) + NAD(+)  (intracellular)
   Genes: XALc_0751

3. L-leucine:NAD+ oxidoreductase (deaminating), EC 1.4.1.9
   H(+) + NADH(2-) + NH4(+) + 4-methyl-2-oxopentanoate <=> L-leucine zwitterion + H2O + NAD(+)  (intracellular)
   Genes: XALc_2523 or XALc_0476

4. L-Leucine:2-oxoglutarate aminotransferase, EC 2.6.1.42, 2.6.1.6, 2.6.1.67
   4-methyl-2-oxopentanoate + L-glutamate <=> L-leucine zwitterion + 2-oxoglutarate  (intracellular)
   Genes: XALc_0476 or XALc_2523 or MetaCyc_GJN1_475_MONOMER

5. L-Valine:2-oxoglutarate aminotransferase, EC 2.6.1.42, 2.6.1.6
   3-methyl-2-oxobutanoate + L-glutamate <=> L-valine zwitterion + 2-oxoglutarate  (intracellular)
   Genes: XALc_0476 or XALc_0871 or XALc_2523 or MetaCyc_GJN1_475_MONOMER

6. L-Isoleucine:2-oxoglutarate aminotransferase, EC 2.6.1.42, 2.6.1.67
   2-oxoglutarate + L-isoleucine zwitterion <=> (S)-3-methyl-2-oxovalerate + L-glutamate  (intracellular)
   Genes: XALc_0476 or XALc_2523 or MetaCyc_GJN1_475_MONOMER

7. (R)-2,3-Dihydroxy-3-methylpentanoate hydro-lyase, EC 4.2.1.9
   H2O + (S)-3-methyl-2-oxovalerate <=> (2R,3R)-2,3-dihydroxy-3-methylpentanoate  (intracellular)
   Genes: XALc_0937 or XALc_2985 or MetaCyc_GJN1_936_MONOMER or MetaCyc_GJN1_2977_MONOMER

8. (R)-2,3-Dihydroxy-3-methylpentanoate:NADP+ oxidoreductase (isomerizing), EC 1.1.1.86
   H(+) + (R)-3-hydroxy-3-methyl-2-oxopentanoate + NADPH <=> (2R,3R)-2,3-dihydroxy-3-methylpentanoate + NADP(+)  (intracellular)
   Genes: XALc_0759

9. (R)-2,3-Dihydroxy-3-methylbutanoate:NADP+ oxidoreductase (isomerizing), EC 1.1.1.86
   H(+) + 3-hydroxy-3-methyl-2-oxobutanoate + NADPH <=> NADP(+) + 2,3-dihydroxy-3-methylbutanoate  (intracellular)
   Genes: XALc_0759

10. 2,3-Dihydroxy-3-methylbutanoate hydro-lyase, EC 4.2.1.9
   2,3-dihydroxy-3-methylbutanoate <=> H2O + 3-methyl-2-oxobutanoate  (intracellular)
   Genes: XALc_0937 or XALc_2985 or MetaCyc_GJN1_936_MONOMER or MetaCyc_GJN1_2977_MONOMER

11. acetyl-CoA:3-methyl-2-oxobutanoate C-acetyltransferase (thioester-hydrolysing, carboxymethyl-forming), EC 2.3.3.13, 4.1.3.12
   H2O + acetyl-CoA(4-) + 3-methyl-2-oxobutanoate <=> H(+) + CoA + (2S)-2-isopropylmalate(2-)  (intracellular)
   Genes: XALc_0755 or MetaCyc_GJN1_754_MONOMER

12. 2-Isopropylmalate hydro-lyase, EC 4.2.1.33
   (2S)-2-isopropylmalate(2-) <=> 2-isopropylmaleate(2-) + H2O  (intracellular)
   Genes: XALc_0752 or XALc_0753 or MetaCyc_GJN1_751_MONOMER or MetaCyc_GJN1_752_MONOMER

13. 3-Isopropylmalate hydro-lyase, EC 4.2.1.33
   (2R,3S)-3-isopropylmalate(2-) <=> 2-isopropylmaleate(2-) + H2O  (intracellular)
   Genes: XALc_0752 or XALc_0753 or MetaCyc_GJN1_751_MONOMER or MetaCyc_GJN1_752_MONOMER

14. L-Valine:pyruvate aminotransferase, EC 2.6.1.66
   3-methyl-2-oxobutanoate + L-alanine zwitterion <=> L-valine zwitterion + pyruvate  (intracellular)
   Genes: XALc_0871 or XALc_0476 or XALc_2523

15. pyruvate:2-oxobutanoate acetaldehydetransferase (decarboxylating), EC 2.2.1.6, 4.1.3.18
   H(+) + 2-oxobutanoate + pyruvate <=> (S)-2-hydroxy-2-ethyl-3-oxobutanoate + CO(2)  (intracellular)
   Genes: XALc_0757 or XALc_0758 or MetaCyc_GJN1_756_MONOMER or MetaCyc_GJN1_757_MONOMER

16. (S)-2-Aceto-2-hydroxybutanoate:NADP+ oxidoreductase (isomerizing), EC 1.1.1.86, 5.4.99.3
   (S)-2-hydroxy-2-ethyl-3-oxobutanoate <=> (R)-3-hydroxy-3-methyl-2-oxopentanoate  (intracellular)
   Genes: XALc_0759

17. pyruvate:pyruvate acetaldehydetransferase (decarboxylating), EC 2.2.1.6, 4.1.3.18
   H(+) + 2 pyruvate <=> CO(2) + 2-acetyllactate  (intracellular)
   Genes: XALc_0757 or XALc_0758 or MetaCyc_GJN1_756_MONOMER or MetaCyc_GJN1_757_MONOMER

18. 2-Acetolactate methylmutase, EC 1.1.1.86, 5.4.99.3
   3-hydroxy-3-methyl-2-oxobutanoate <=> 2-acetyllactate  (intracellular)
   Genes: XALc_0759

19. R01652, EC 1.1.1.85
   H(+) + (2S)-2-isopropyl-3-oxosuccinate(2-) <=> CO(2) + 4-methyl-2-oxopentanoate  (intracellular)
   Genes: XALc_0751

20. L-Valine:NAD+ oxidoreductase(deaminating), EC 1.4.1.23, 1.4.1.9
   H(+) + NADH(2-) + NH4(+) + 3-methyl-2-oxobutanoate <=> L-valine zwitterion + H2O + NAD(+)  (intracellular)
   Genes: XALc_2523 or XALc_0476 or XALc_0871

21. 3-Isopropylmalate:NAD+ oxidoreductase, EC 1.1.1.85
   H(+) + NADH(2-) + (2S)-2-isopropyl-3-oxosuccinate(2-) <=> NAD(+) + (2R,3S)-3-isopropylmalate(2-)  (intracellular)
   Genes: XALc_0751 or MetaCyc_GJN1_750_MONOMER

22. L-Isoleucine:NAD+ oxidoreductase(deaminating), EC 1.4.1.9
   H2O + L-isoleucine zwitterion + NAD(+) <=> H(+) + NADH(2-) + NH4(+) + (S)-3-methyl-2-oxovalerate  (intracellular)
   Genes: XALc_2523 or XALc_0476

23. L-threonine ammonia-lyase (2-oxobutanoate-forming), EC 4.3.1.19
   NH4(+) + 2-oxobutanoate <=> L-threonine zwitterion  (intracellular)
   Genes: XALc_0756 or MetaCyc_GJN1_755_MONOMER

24. (R)-2-Methylmalate hydro-lyase, EC 4.2.1.35
   H2O + citraconate(2-) <=> D-citramalate(2-)  (intracellular)
   Genes: XALc_0752 or XALc_0753

Genes: XALc_0756, MetaCyc_GJN1_755_MONOMER, XALc_2523, XALc_0476, XALc_0871, MetaCyc_GJN1_475_MONOMER, XALc_0752, XALc_0753, XALc_0751, XALc_0759, MetaCyc_GJN1_751_MONOMER, MetaCyc_GJN1_752_MONOMER, MetaCyc_GJN1_750_MONOMER, XALc_0755, MetaCyc_GJN1_754_MONOMER, XALc_0937, XALc_2985, MetaCyc_GJN1_936_MONOMER, MetaCyc_GJN1_2977_MONOMER, XALc_0757, XALc_0758, MetaCyc_GJN1_756_MONOMER, MetaCyc_GJN1_757_MONOMER